Pathway: Integrin signaling - Gekko japonicus (Schlegel's Japanese gecko)
KEGG pathway gja04518
Organism: Gekko japonicus (Schlegel's Japanese gecko) (Eukaryotes > Animals > Reptiles > Squamata)
The steps and any description are KEGG's general ones. This genome's genes are matched to them by orthology.

## Interactions and regulation (reference wiring, genes placed by orthology)
- Key: -> activation, -| inhibition, => induced expression, =| repressed expression, --- binding, -+- dissociation, ..> indirect effect, -/- lost interaction, ... state change.
- LAMC3 group (LAMC3, LAMA1, LAMA2, LAMA3, LAMA5, LAMA4, LAMB1, LAMB2, LAMB3, LAMC1, 107119587 [LAMB2], 107112886 [LAMC2]) -> the complex of ITGB1 + ITGA3
- VCAM1 -> the complex of ITGA9 + ITGB1
- FN1 -> the complex of ITGB1 + ITGA5
- FN1 -> the complex of ITGAV + ITGB1
- COL1A1 group (COL1A1, COL1A2, COL4A2, COL4A5, COL4A3, COL4A4, COL6A3, COL6A2, COL6A1, COL9A1, COL9A2, 107120677 [COL2A], 107109155 [COL4A], 107120742 [COL4A], 107123435 [COL6A]) -> the complex of ITGB1 + ITGA1
- LAMC3 group -> the complex of ITGB1 + ITGA1
- COL1A1 group -> the complex of ITGA2 + ITGB1
- LAMC3 group -> the complex of ITGA2 + ITGB1
- CHAD -> the complex of ITGA2 + ITGB1
- RELN -> the complex of ITGB1 + ITGA3
- THBS2 group (THBS2, THBS4, THBS3, COMP, THBS1) -> the complex of ITGB1 + ITGA3
- LAMC3 group -> the complex of ITGB1 + ITGA6
- SPP1 -> the complex of ITGA9 + ITGB1
- TNXB group (TNXB, TNR, TNN, TNC) -> the complex of ITGA9 + ITGB1
- VCAM1 -> the complex of ITGB1 + ITGA4
- 107106524 [CDH1]/107106525 [CDH1]/107106526 [CDH1] -> the complex of ITGAE + ITGB7
- 107121972 [ICAM2] -> the complex of ITGAL + ITGB2
- 107125723 [C3] -> the complex of 107106207 [ITGAM] + ITGB2
- FGA/FGB/FGG -> the complex of 107106207 [ITGAM] + ITGB2
- FN1 -> the complex of ITGA8 + ITGB1
- VTN -> the complex of ITGA8 + ITGB1
- TNXB group -> the complex of ITGA8 + ITGB1
- FBN1 -> the complex of ITGB1 + ITGA5
- SPP1 -> the complex of ITGB1 + ITGA5
- THBS2 group -> the complex of ITGB1 + ITGA5
- SPP1 -> the complex of ITGAV + ITGB1
- VTN -> the complex of ITGAV + ITGB1
- VTN -> the complex of ITGAV + 107109989 [ITGB3]/107112937 [ITGB3]
- FN1 -> the complex of ITGAV + 107109989 [ITGB3]/107112937 [ITGB3]
- VWF -> the complex of ITGAV + 107109989 [ITGB3]/107112937 [ITGB3]
- SPP1 -> the complex of ITGAV + 107109989 [ITGB3]/107112937 [ITGB3]
- COL1A1 group -> the complex of ITGA10 + ITGB1
- COL1A1 group -> the complex of ITGA11 + ITGB1
- LAMC3 group -> the complex of ITGB1 + ITGA7
- LAMC3 group -> the complex of ITGA6 + ITGB4
- FN1 -> the complex of ITGA4 + ITGB7
- FN1 -> the complex of ITGB1 + ITGA4
- SPP1 -> the complex of ITGB1 + ITGA4
- THBS2 group -> the complex of ITGB1 + ITGA4
- VCAM1 -> the complex of ITGA4 + ITGB7
- 107125723 [C3] -> ITGB2
- FGA/FGB/FGG -> ITGB2
- VCAM1 -> ITGB2
- FGA/FGB/FGG -> ITGB2
- the complex of NPNT + FREM1 + FRAS1 -> the complex of ITGA8 + ITGB1
- FN1 -> 107109989 [ITGB3]/107112937 [ITGB3]
- VWF -> 107109989 [ITGB3]/107112937 [ITGB3]
- THBS2 group -> 107109989 [ITGB3]/107112937 [ITGB3]
- FGA/FGB/FGG -> 107109989 [ITGB3]/107112937 [ITGB3]
- THBS2 group -> the complex of ITGAV + 107109989 [ITGB3]/107112937 [ITGB3]
- VTN -> the complex of ITGAV + ITGB5
- IBSP -> the complex of ITGAV + ITGB5
- SPP1 -> the complex of ITGAV + ITGB5
- FGA/FGB/FGG -> the complex of ITGAV + 107109989 [ITGB3]/107112937 [ITGB3]
- TGFB1 -> the complex of ITGAV + ITGB5
- SPP1 -> the complex of ITGA4 + ITGB7
- FN1 -> ITGB2
- VTN -> 107109989 [ITGB3]/107112937 [ITGB3]
- FN1 -> the complex of ITGB6 + ITGAV
- TNXB group -> the complex of ITGB6 + ITGAV
- FN1 -> the complex of ITGB8 + ITGAV
- TGFB1 -> the complex of ITGB6 + ITGAV
- TGFB1 -> the complex of ITGB8 + ITGAV
- CHAD group (LAMC3, CHAD, COL1A1, COL1A2, COL4A2, COL4A5, COL4A3, COL4A4, COL6A3, COL6A2, COL6A1, COL9A1, COL9A2, THBS2, THBS4, THBS3, COMP, FREM1, FBN1, FGA, FGB, FGG, FN1, NPNT, LAMA1, LAMA2, TNXB, TNR, TNN, TNC, IBSP, LAMA3, LAMA5, LAMA4, LAMB1, LAMB2, LAMB3, LAMC1, RELN, SPP1, TGFB1, THBS1, VCAM1, VTN, VWF, FRAS1, 107120677 [COL2A], 107109155 [COL4A], 107120742 [COL4A], 107123435 [COL6A], 107121972 [ICAM2], 107119587 [LAMB2], 107112886 [LAMC2], 107125723 [C3], 107106524 [CDH1], 107106525 [CDH1], 107106526 [CDH1]) -> the complex of ITGB1 group (ITGB1, ITGB2, ITGB4, ITGB5, ITGB6, ITGB7, ITGB8, 107109989 [ITGB3], 107112937 [ITGB3]) + ITGA11 group (ITGA11, ITGA6, ITGA1, ITGA2, ITGA3, ITGA4, ITGA5, ITGA7, ITGA9, ITGAE, ITGAL, ITGAV, ITGA10, ITGA8, 107106207 [ITGAM])
- the complex of ITGB1 group + ITGA11 group -> 107124864 [FLNA]/107124877 [FLNA]/107110009 [FLNB]; TLN2/107120248 [TLN]; VCL; PXN; ACTN4/ACTN1; FERMT2/FERMT1/FERMT3; the complex of PARVA + LIMS1/LIMS2 + ILK; SRC
- PXN -> ACTG1/107106287 [ACTB_G1]/107117852 [ACTB_G1]
- VCL -> ACTG1/107106287 [ACTB_G1]/107117852 [ACTB_G1]
- TLN2/107120248 [TLN] -> ACTG1/107106287 [ACTB_G1]/107117852 [ACTB_G1]
- 107124864 [FLNA]/107124877 [FLNA]/107110009 [FLNB] -> ACTG1/107106287 [ACTB_G1]/107117852 [ACTB_G1]
- the complex of PARVA + LIMS1/LIMS2 + ILK -> ACTG1/107106287 [ACTB_G1]/107117852 [ACTB_G1]; ARHGEF6
- ARHGEF6 -> RAC1/RAC2/RAC3; CDC42
- CDC42 -> ACTG1/107106287 [ACTB_G1]/107117852 [ACTB_G1] (indirect effect)
- RAC1/RAC2/RAC3 -> ACTG1/107106287 [ACTB_G1]/107117852 [ACTB_G1] (indirect effect)
- ACTN4/ACTN1 -> ACTG1/107106287 [ACTB_G1]/107117852 [ACTB_G1]
- SRC -> PIK3R1 group (PIK3R1, PIK3R3, PIK3R2, PIK3CD, PIK3CB, PIK3CA, 107118085 [PIK3CA_B_D])
- PIK3R1 group -> AKT2/AKT1/107121519 [AKT] (indirect effect)
- AKT2/AKT1/107121519 [AKT] -> MTOR (phosphorylation)
- ILK -| GSK3B (phosphorylation)
- ILK -> AKT2/AKT1/107121519 [AKT] (phosphorylation)
- GSK3B -| CTNNB1 (phosphorylation)
- CTNNB1 -> CCND1/CCND2/CCND3 (indirect effect)
- EGF group (EGF, VEGFD, VEGFC, HGF, IGF1, PDGFA, PDGFB, PGF, PDGFD, PDGFC, VEGFA, VEGFB, 107125835 [PGF]) -> EGFR group (EGFR, ERBB2, FLT1, FLT4, IGF1R, MET, PDGFRA, 107121841 [FLT1])
- EGFR group --- NCK2
- NCK2 --- LIMS1/LIMS2

## Genes
- PIK3CD (107107376): phosphatidylinositol-4,5-bisphosphate 3-kinase catalytic subunit delta [K00922; EC 2.7.1.153]
- PIK3CB (107110507): phosphatidylinositol-4,5-bisphosphate 3-kinase catalytic subunit beta [K00922; EC 2.7.1.153]
- PIK3CA (107110982): phosphatidylinositol-4,5-bisphosphate 3-kinase catalytic subunit alpha [K00922; EC 2.7.1.153]
- 107118085: phosphatidylinositol 4,5-bisphosphate 3-kinase catalytic subunit alpha isoform-like [K00922; EC 2.7.1.153]
- CTNNB1 (107105520): catenin beta 1 [K02105]
- PIK3R1 (107108905): phosphoinositide-3-kinase regulatory subunit 1 [K02649]
- PIK3R3 (107119473): phosphoinositide-3-kinase regulatory subunit 3 [K02649]
- PIK3R2 (107121678): phosphoinositide-3-kinase regulatory subunit 2 [K02649]
- GSK3B (107109342): glycogen synthase kinase 3 beta [K03083; EC 2.7.11.26]
- VWF (107108141): von Willebrand factor [K03900]
- FGA (107109439): fibrinogen alpha chain [K03903]
- FGB (107109449): fibrinogen beta chain [K03904]
- FGG (107109448): fibrinogen gamma chain [K03905]
- 107125723: complement component 3 [K03990]
- EGF (107122699): epidermal growth factor [K04357]
- PDGFA (107115509): platelet derived growth factor subunit A [K04359]
- EGFR (107119225): epidermal growth factor receptor [K04361; EC 2.7.10.1]
- PDGFRA (107106036): platelet derived growth factor receptor alpha [K04363; EC 2.7.10.1]
- RAC1 (107123053): ras-related C3 botulinum toxin substrate 1 (rho family, small GTP binding protein Rac1) [K04392]
- CDC42 (107116700): cell division cycle 42 [K04393]
- 107124864: filamin-A [K04437]
- 107124877: filamin-A [K04437]
- AKT2 (107107366): AKT serine/threonine kinase 2 [K04456; EC 2.7.11.1]
- AKT1 (107108180): AKT serine/threonine kinase 1 [K04456; EC 2.7.11.1]
- 107121519: RAC-gamma serine/threonine-protein kinase [K04456; EC 2.7.11.1]
- CCND1 (107121511): cyclin D1 [K04503]
- THBS2 (107106668): thrombospondin 2 [K04659]
- THBS4 (107115485): thrombospondin 4 [K04659]
- THBS3 (107117080): thrombospondin 3 [K04659]
- COMP (107125775): cartilage oligomeric matrix protein [K04659]
- ERBB2 (107114744): erb-b2 receptor tyrosine kinase 2 [K05083; EC 2.7.10.1]
- IGF1R (107121607): insulin like growth factor 1 receptor [K05087; EC 2.7.10.1]
- FLT1 (107105448): fms related tyrosine kinase 1 [K05096; EC 2.7.10.1]
- 107121841: vascular endothelial growth factor receptor kdr-like [K05096; EC 2.7.10.1]
- FLT4 (107110308): fms related tyrosine kinase 4 [K05097; EC 2.7.10.1]
- MET (107114504): MET proto-oncogene, receptor tyrosine kinase [K05099; EC 2.7.10.1]
- VEGFA (107125774): vascular endothelial growth factor A [K05448]
- VEGFD (107115841): vascular endothelial growth factor D [K05449]
- VEGFC (107124817): vascular endothelial growth factor C [K05449]
- PDGFD (107126145): platelet derived growth factor D [K05450]
- PDGFC (107126248): platelet derived growth factor C [K05450]
- IGF1 (107119991): insulin like growth factor 1 [K05459]
- HGF (107110492): hepatocyte growth factor [K05460]
- LAMC1 (107121047): laminin subunit gamma 1 [K05635]
- LAMB1 (107119904): laminin subunit beta 1 [K05636]
- LAMA1 (107112746): laminin subunit alpha 1 [K05637]
- LAMA2 (107115141): laminin subunit alpha 2 [K05637]
- 107106524: B-cadherin-like [K05689]
- 107106525: B-cadherin-like [K05689]
- 107106526: B-cadherin-like [K05689]
- 107106287: actin, cytoplasmic 1-like [K05692]
- ACTG1 (107108307): actin gamma 1 [K05692]
- 107117852: actin, cytoplasmic type 5 [K05692]
- ACTN4 (107106834): actinin alpha 4 [K05699]
- ACTN1 (107112209): actinin alpha 1 [K05699]
- VCL (107113229): vinculin [K05700]
- SRC (107109696): SRC proto-oncogene, non-receptor tyrosine kinase [K05704; EC 2.7.10.2]
- FN1 (107121182): fibronectin 1 [K05717]
- ITGAL (107111209): integrin subunit alpha L [K05718]
- ITGB1 (107125566): integrin subunit beta 1 [K05719]
- ARHGEF6 (107121175): Rac/Cdc42 guanine nucleotide exchange factor 6 [K05729]
- PXN (107122298): paxillin [K05760]
- COL1A1 (107112523): collagen type I alpha 1 chain [K06236]
- COL1A2 (107118003): collagen type I alpha 2 chain [K06236]
- 107109155: collagen type IV alpha [K06237]
- COL4A2 (107113382): collagen type IV alpha 2 chain [K06237]
- COL4A5 (107114009): collagen type IV alpha 5 chain [K06237]
- COL4A3 (107115995): collagen type IV alpha 3 chain [K06237]
- COL4A4 (107115996): collagen type IV alpha 4 chain [K06237]
- 107120742: collagen type IV alpha [K06237]
- COL6A3 (107112804): collagen type VI alpha 3 chain [K06238]
- COL6A2 (107114270): collagen type VI alpha 2 chain [K06238]
- COL6A1 (107120736): collagen type VI alpha 1 chain [K06238]
- 107123435: collagen type VI alpha [K06238]
- LAMA3 (107118414): laminin subunit alpha 3 [K06240]
- LAMA5 (107122549): laminin subunit alpha 5 [K06240]
- LAMA4 (107111673): laminin subunit alpha 4 [K06241]
- 107119587: laminin, beta 2 [K06243]
- LAMB2 (107119588): laminin subunit beta 2 [K06243]
- LAMB3 (107108297): laminin subunit beta 3 [K06244]
- 107112886: laminin, gamma 2 [K06246]
- LAMC3 (107108926): laminin subunit gamma 3 [K06247]
- CHAD (107110029): chondroadherin [K06248]
- RELN (107113702): reelin [K06249; EC 3.4.21.-]
- SPP1 (107110534): secreted phosphoprotein 1 [K06250]
- VTN (107119426): vitronectin [K06251]
- TNXB (107107308): tenascin XB [K06252]
- TNR (107115942): tenascin R [K06252]
- TNN (107115943): tenascin N [K06252]
- TNC (107122469): tenascin C [K06252]
- IBSP (107110536): integrin binding sialoprotein [K06253]
- TLN2 (107118010): talin 2 [K06271]
- 107120248: talin [K06271]
- ILK (107116953): integrin linked kinase [K06272; EC 2.7.11.1]
- PARVA (107123469): parvin alpha [K06275]
- 107106207: integrin alpha-M-like [K06461]
- ITGB2 (107117606): integrin subunit beta 2 [K06464]
- ITGA1 (107116961): integrin subunit alpha 1 [K06480]
- ITGA2 (107116970): integrin subunit alpha 2 [K06481]
- ITGA3 (107112527): integrin subunit alpha 3 [K06482]
- ITGA4 (107106004): integrin subunit alpha 4 [K06483]
- ITGA5 (107119049): integrin subunit alpha 5 [K06484]
- ITGA6 (107107039): integrin subunit alpha 6 [K06485]
- ITGAV (107121779): integrin subunit alpha V [K06487]
- 107109989: integrin beta 3 [K06493]
- 107112937: integrin beta 3 [K06493]
- 107121972: intercellular adhesion molecule 4-like [K06523]
- ITGAE (107106692): integrin subunit alpha E [K06524]
- ITGB4 (107113186): integrin subunit beta 4 [K06525]
- VCAM1 (107112245): vascular cell adhesion molecule 1 [K06527]
- ITGA7 (107105864): integrin subunit alpha 7 [K06583]
- ITGA8 (107120962): integrin subunit alpha 8 [K06584]
- ITGA9 (107105731): integrin subunit alpha 9 [K06585]
- ITGA10 (107110085): integrin subunit alpha 10 [K06586]
- ITGA11 (107113280): integrin subunit alpha 11 [K06587]
- ITGB5 (107106324): integrin subunit beta 5 [K06588]
- ITGB6 (107126129): integrin subunit beta 6 [K06589]
- ITGB7 (107118966): integrin subunit beta 7 [K06590]
- ITGB8 (107123057): integrin subunit beta 8 [K06591]
- NPNT (107109815): nephronectin [K06824]
- FBN1 (107110932): fibrillin 1 [K06825]
- MTOR (107108920): mechanistic target of rapamycin [K07203; EC 2.7.11.1]
- RAC2 (107120055): ras-related C3 botulinum toxin substrate 2 (rho family, small GTP binding protein Rac2) [K07860]
- RAC3 (107118111): ras-related C3 botulinum toxin substrate 3 (rho family, small GTP binding protein Rac3) [K07861]
- COL9A1 (107111651): collagen type IX alpha 1 chain [K08131]
- COL9A2 (107121214): collagen type IX alpha 2 chain [K08131]
- CCND2 (107110411): cyclin D2 [K10151]
- CCND3 (107119188): cyclin D3 [K10152]
- TGFB1 (107123911): transforming growth factor beta 1 [K13375]
- THBS1 (107119648): thrombospondin 1 [K16857]
- VEGFB (107115192): vascular endothelial growth factor B [K16858]
- PGF (107118328): placental growth factor [K16859]
- 107125835: placenta growth factor [K16859]
- FERMT1 (107115728): fermitin family member 1 [K17082]
- FERMT2 (107114091): fermitin family member 2 [K17083]
- FERMT3 (107115181): fermitin family member 3 [K17084]
- PDGFB (107117132): platelet derived growth factor subunit B [K17386]
- 107120677: collagen type II alpha [K19719]
- NCK2 (107125087): NCK adaptor protein 2 [K19862]
- LIMS1 (107117570): LIM zinc finger domain containing 1 [K23354]
- LIMS2 (107123600): LIM zinc finger domain containing 2 [K23354]
- FRAS1 (107107254): Fraser extracellular matrix complex subunit 1 [K23379]
- FREM1 (107122337): FRAS1 related extracellular matrix 1 [K23380]
- 107110009: filamin-B [K27392]
